MapMan bin: Protein biosynthesis > translation termination > ribosome recycling factor (RLI/ABCE)
Species: Physcomitrium patens
Database: MapMan bin assignment (MapMan store resource 542)
Identifier: 17.5.1
Parent bin: Protein biosynthesis > translation termination

Genes assigned to this bin (2):
- pp3c16_8950v3.1
- pp3c25_1990v3.1
